EMBL GEMs Yangia pacifica DSM 26894: Carbohydrates and related molecules
Organism: Yangia pacifica DSM 26894
10 reactions and 8 genes.
The model file names no subsystems; reactions are grouped by the subsystem or pathway that their identifiers have in BiGG, VMH, KEGG or MetaCyc, so a group may be only a fragment of its pathway.

- H2O + NAD+ + Propanal → 2 H+ + NADH + Propionate (n-C3:0) in the cytosol. Aldehyde dehydrogenase  propanal  NAD, encoded by WP_092428191.1.
- H2O + NAD+ + Aminoacetaldehyde → Glycine + H+ + NADH in the cytosol. Aldehyde dehydrogenase  aminoacetaldehyde  NAD, encoded by WP_092428191.1.
- H2O + NAD+ + Hexanal → 2 H+ + Hexanoate (n-C6:0) + NADH in the cytosol. Aldehyde dehydrogenase  hexanal  NAD (EC 1.2.1.3, 1.2.1.36, 1.2.1.48), encoded by WP_092428191.1.
- L-Arabinose + H+ + NADPH ⇌ NADP+ + L Arabinitol in the cytosol. Arabinose reductase (EC 1.1.1.2, 1.1.1.21), encoded by WP_092418977.1.
- H2O + Formamide → Formate + Ammonium in the cytosol. FORAMD (EC 3.5.1.49), encoded by WP_092423760.1.
- 2 Glyoxylate + H+ → CO2 + 2 Hydroxy 3 oxopropanoate in the cytosol. Glyoxalate carboligase (EC 4.1.1.47), encoded by WP_092421943.1.
- (R)-Glycerate + NAD+ ⇌ H+ + NADH + 2 Hydroxy 3 oxopropanoate in the cytosol. 2 hydroxy 3 oxopropionate reductase  NAD (EC 1.1.1, 1.1.1.60), encoded by WP_092420851.1.
- 3 H2O + Alpha L Arabinan → 3 L-Arabinose in the extracellular space. Alpha N arabinofuranosidase, encoded by WP_092427248.1.
- 2 H2O + Dextrin → 2 D-Glucose in the cytosol. Maltodextrin glucosidase  dextrin, encoded by WP_092421553.1.
- H+ + L-tartrate → CO2 + (R)-Glycerate in the cytosol. Tartrate decarboxylase (EC 4.1.1.73), encoded by WP_092419542.1.